AGORA2 Dermacoccus sp Ellin185: Phenylalanine metabolism
Organism: Dermacoccus sp Ellin185
10 reactions and 10 genes.

1. 3-deoxy-D-arabino-heptulosonate 7-phosphate synthetase (DDPA), EC 4.1.2.15
   D-Erythrose 4-phosphate + H2O + Phosphoenolpyruvate -> 2-Dehydro-3-deoxy-D-arabino-heptonate 7-phosphate + phosphate  (cytosol)
   Genes: HMPREF0321_RS11130 and unknown genes
   MetaNetX MNXR1486

2. 3-dehydroquinate synthase (DHQS), EC 4.2.3.4
   2-Dehydro-3-deoxy-D-arabino-heptonate 7-phosphate -> 3-Dehydroquinate + phosphate  (cytosol)
   Genes: HMPREF0321_RS01825
   MetaNetX MNXR1594

3. 3-dehydroquinate dehydratase, irreversible (DHQTi), EC 4.2.1.10
   3-Dehydroquinate -> 3-Dehydroshikimate + H2O  (cytosol)
   Genes: HMPREF0321_RS12585
   MetaNetX MNXR55233

4. shikimate dehydrogenase (SHK3Dr), EC 1.1.1.25
   3-Dehydroshikimate + H+ + NADPH <-> NADP+ + Shikimate  (cytosol)
   Genes: HMPREF0321_RS02085
   MetaNetX MNXR55917

5. shikimate kinase (SHKK), EC 2.7.1.71
   ATP + Shikimate -> ADP + H+ + Shikimate 5-phosphate  (cytosol)
   Genes: HMPREF0321_RS01820
   MetaNetX MNXR4842

6. 3-phosphoshikimate 1-carboxyvinyltransferase (PSCVT), EC 2.5.1.19
   Phosphoenolpyruvate + Shikimate 5-phosphate <-> 5-O-(1-Carboxyvinyl)-3-phosphoshikimate + phosphate  (cytosol)
   Genes: HMPREF0321_RS08620
   MetaNetX MNXR4464

7. chorismate synthase (CHORS), EC 4.2.3.5
   5-O-(1-Carboxyvinyl)-3-phosphoshikimate -> chorismate + phosphate  (cytosol)
   Genes: HMPREF0321_RS01815
   MetaNetX MNXR1160

8. L-arogenate:2-oxoglutarate aminotransferase (LARGNAT), EC 2.6.1.57
   L-Arogenate + Oxaloacetate <-> L-aspartate + Prephenate  (cytosol)
   Genes: HMPREF0321_RS12645
   MetaNetX MNXR8691

9. prephenate dehydratase (PPNDH), EC 4.2.1.51
   H+ + Prephenate -> CO2 + H2O + keto-phenylpyruvate  (cytosol)
   Genes: HMPREF0321_RS12975
   MetaNetX MNXR4404

10. Phenylalanine Transaminase (PHETA1), EC 2.6.1.1, 2.6.1.42, 2.6.1.5, 2.6.1.57, 2.6.1.58, 2.6.1.9
   2-Oxoglutarate + L-phenylalanine <-> L-glutamate + keto-phenylpyruvate  (cytosol)
   Genes: HMPREF0321_RS03780 and HMPREF0321_RS12645
   Rhea 25155; KEGG R00694; MetaNetX MNXR102631

Genes: HMPREF0321_RS01815, HMPREF0321_RS11130, HMPREF0321_RS01825, HMPREF0321_RS12585, HMPREF0321_RS12645, HMPREF0321_RS03780, HMPREF0321_RS12975, HMPREF0321_RS08620, HMPREF0321_RS02085, HMPREF0321_RS01820